GDP-alpha-D-mannose biosynthesis in Croceicoccus marinus

Class: Nucleotide-sugar biosynthesis. Proteins placed by automatic annotation (unreviewed entries).

Other members. Genes: A9D14_17840 (A0A217EYM5)
